Menaquinone biosynthesis in Acidovorax carolinensis NA2

Genome GCF_002157165.1 (Betaproteobacteria); 6 of 12 orthologous groups present.

- MenH, 2-succinyl-6-hydroxy-2,4-cyclohexadiene-1-carboxylate synthase (COG0596; EC 4.2.99.20): CBP33_RS00420 (WP_086910918.1, 262 aa), CBP33_RS01100 (WP_086911023.1, 283 aa), CBP33_RS03895 (WP_086913945.1, 266 aa), CBP33_RS05475 (WP_086911732.1, 276 aa), CBP33_RS05955 (WP_086911813.1, 272 aa), CBP33_RS06575 (WP_086911916.1, 284 aa), CBP33_RS06725 (WP_086911937.1, 287 aa), CBP33_RS07945 (WP_086912076.1, 341 aa), CBP33_RS08895 (WP_086912232.1, 464 aa), CBP33_RS11900 (WP_086914113.1, 307 aa), CBP33_RS12640 (WP_086912855.1, 269 aa), CBP33_RS15440 (WP_086913317.1, 302 aa), CBP33_RS16820 (WP_086913538.1, 301 aa), CBP33_RS17865 (WP_236749189.1, 75 aa)
- MenE/FadK, O-succinylbenzoic acid-CoA ligase (COG0318; EC 6.2.1.26): CBP33_RS00570 (WP_086910942.1, 504 aa), CBP33_RS00660 (WP_086913856.1, 524 aa), CBP33_RS00685 (WP_086910960.1, 522 aa), CBP33_RS00715 (WP_086910965.1, 522 aa), CBP33_RS00780 (WP_086910977.1, 547 aa), CBP33_RS02450 (WP_086911228.1, 561 aa), CBP33_RS02775 (WP_236749216.1, 543 aa), CBP33_RS03355 (WP_086911378.1, 504 aa), CBP33_RS07600 (WP_086912021.1, 528 aa), CBP33_RS08730 (WP_086912200.1, 547 aa), CBP33_RS12930 (WP_086912896.1, 548 aa), CBP33_RS15770 (WP_269466765.1, 444 aa), CBP33_RS17135 (WP_086913581.1, 550 aa), CBP33_RS17735 (WP_086914247.1, 559 aa), CBP33_RS19525 (WP_236749272.1, 150 aa)
- MenB, 1,4-dihydroxy-2-naphthoyl-CoA synthase (COG0447; EC 4.1.3.36): CBP33_RS00790 (WP_086910979.1, 260 aa)
- FadM, 1,4-dihydroxy-2-naphthoyl-CoA hydrolase (COG0824; EC 3.1.2.28): CBP33_RS06365 (WP_086911883.1, 138 aa), CBP33_RS08205 (WP_086912113.1, 159 aa), CBP33_RS08860 (WP_086912226.1, 286 aa), CBP33_RS10625 (WP_086912527.1, 140 aa), CBP33_RS14435 (WP_086913157.1, 144 aa), CBP33_RS17445 (WP_086913634.1, 143 aa)
- Add, 6-amino-6-deoxyfutalosine deaminase (COG1816; EC 3.5.4.40): CBP33_RS04635 (WP_086911594.1, 349 aa)
- MtnN, Futalosine hydrolase (COG0775; EC 3.2.2.26): CBP33_RS02195 (WP_086911182.1, 493 aa), CBP33_RS17730 (WP_086914246.1, 249 aa)
Not found in this genome: MenF (COG1169), MenD (COG1165), MenC (COG1441), MenA (COG1575), MqnA (COG1427), MqnD (COG2107)
